Pathway: Fructose and mannose metabolism - Polaribacter batillariae
KEGG pathway pbat00051
Organism: Polaribacter batillariae (Prokaryotes > Bacteria > Bacteroidota > Polaribacter)
Projected from a reference pathway through KEGG orthologs, so not all of it need apply to this organism.
Class: Metabolism > Carbohydrate metabolism

GDP-Man biosynthesis, Fru-6P => GDP-Man (module M01000, complete in this genome):
1. D-Fructose 6-phosphate <=> D-Mannose 6-phosphate. D-Mannose 6-phosphate <=> D-Fructose 6-phosphate (R00772, EC 5.3.1.8). Catalysed by mannose-6-phosphate isomerase: JL193_06305.
2. D-Mannose 6-phosphate <=> D-Mannose 1-phosphate (R01818, EC 5.4.2.8). Catalysed by phosphomannomutase: glmM (JL193_04750), glmM (JL193_06895).
3. D-Mannose 1-phosphate => GDP-mannose. GTP + D-Mannose 1-phosphate <=> Diphosphate + GDP-mannose (R00885, EC 2.7.7.13). Catalysed by mannose-1-phosphate guanylyltransferase: JL193_04790.

GDP-L-Fuc biosynthesis, GDP-Man => GDP-L-Fuc (module M01016, complete in this genome):
1. GDP-mannose => GDP-4-dehydro-6-deoxy-D-mannose. GDP-mannose <=> GDP-4-dehydro-6-deoxy-D-mannose + H2O (R00888, EC 4.2.1.47). Catalysed by GDPmannose 4,6-dehydratase: gmd (JL193_08505).
2. GDP-4-dehydro-6-deoxy-D-mannose => GDP-L-fucose. GDP-L-fucose + NADP+ <=> GDP-4-dehydro-6-deoxy-D-mannose + NADPH + H+ (R05692, EC 1.1.1.271). Catalysed by GDP-L-fucose synthase: JL193_08510.

Further reactions:
D-Fructose 6-phosphate => D-Fructose 1,6-bisphosphate. ATP + D-Fructose 6-phosphate <=> ADP + D-Fructose 1,6-bisphosphate (R00756, EC 2.7.1.11). Catalysed by 6-phosphofructokinase 1: pfkA (JL193_14970).
D-Fructose 1,6-bisphosphate => D-Fructose 6-phosphate. D-Fructose 1,6-bisphosphate + H2O <=> D-Fructose 6-phosphate + Orthophosphate (R00762, EC 3.1.3.11). Catalysed by fructose-1,6-bisphosphatase I: fbp (JL193_05535).
D-Fructose 1,6-bisphosphate <=> D-Glyceraldehyde 3-phosphate. D-Fructose 1,6-bisphosphate <=> Glycerone phosphate + D-Glyceraldehyde 3-phosphate (R01068, EC 4.1.2.13). Catalysed by fructose-bisphosphate aldolase, class II: fbaA (JL193_12030).
D-Glyceraldehyde 3-phosphate <=> Glycerone phosphate (R01015, EC 5.3.1.1). Catalysed by triosephosphate isomerase (TIM): JL193_15320.
D-Fructose 1-phosphate <=> Glycerone phosphate + D-Glyceraldehyde (R02568, EC 4.1.2.13). Catalysed by fructose-bisphosphate aldolase, class II: fbaA.
2,4-Diketo-3-deoxy-L-fuconate => (S)-Lactate. 2,4-Diketo-3-deoxy-L-fuconate + H2O <=> (S)-Lactate + Pyruvate (R10691, EC 3.7.1.26). Catalysed by 2,4-didehydro-3-deoxy-L-rhamnonate hydrolase: JL193_04245.
alpha-D-Glucose <=> D-Fructose (R00878, EC 5.3.1.5). Catalysed by xylose isomerase: xylA (JL193_08010).
D-Allose 6-phosphate <=> D-Allulose 6-phosphate (R09030, EC 5.3.1.6). Catalysed by ribose 5-phosphate isomerase B: rpiB (JL193_09225).
L-Fucono-1,5-lactone => L-Fuconate. L-Fucono-1,5-lactone + H2O <=> L-Fuconate (R10689, EC 3.1.1.120). Catalysed by L-fucono-1,5-lactonase: JL193_04250.
L-Fuconate => 2-Dehydro-3-deoxy-L-fuconate. L-Fuconate <=> 2-Dehydro-3-deoxy-L-fuconate + H2O (R03688, EC 4.2.1.68). Catalysed by L-fuconate dehydratase: JL193_04235.
beta-L-Fucopyranose => L-Fucono-1,5-lactone. beta-L-Fucopyranose + NADP+ <=> L-Fucono-1,5-lactone + NADPH + H+ (R13105, EC 1.1.1.435). Catalysed by L-fucose dehydrogenase: JL193_04255.

Modules complete in this genome:
GDP-L-Fuc biosynthesis, GDP-Man => GDP-L-Fuc (M01016)
GDP-Man biosynthesis, Fru-6P => GDP-Man (M01000)
